Pathway: Other glycan degradation - Xanthomonas axonopodis Xac29-1
KEGG pathway xao00511
Organism: Xanthomonas axonopodis Xac29-1 (Prokaryotes > Bacteria > other Gammaproteobacteria > Xanthomonas)
Genes are placed on KEGG's reference pathway by orthology. The organism may not use every step.
Only part of this genome's gene assignments is listed here.
Class: Metabolism > Glycan biosynthesis and metabolism

## Genes
  XAC29_06595: beta-galactosidase [K01190; EC 3.2.1.23]
  XAC29_21440: beta-galactosidase [K01190; EC 3.2.1.23]
  XAC29_15640: beta-mannosidase [K01192; EC 3.2.1.25]
  XAC29_05905: O-glycosyl hydrolase [K01201; EC 3.2.1.45]
  XAC29_06585: Alpha-L-fucosidase [K01206; EC 3.2.1.51]
  XAC29_15625: alpha-L-fucosidase [K01206; EC 3.2.1.51]
  XAC29_15725: asparaginase [K01444; EC 3.5.1.26]
  XAC29_15635: beta-N-acetylhexosaminidase [K12373; EC 3.2.1.52]
  XAC29_08925: hypothetical protein [K15923; EC 3.2.1.51]
